Protein biosynthesis > translation initiation > Pre-Initiation Complex (PIC) module > eIF3 mRNA-to-PIC binding complex > component eIF3e
Lotus japonicus, MapMan bin assignment (PLAZA 5.0)

Identifier: 17.4.1.3.5
Parent bin: Protein biosynthesis > translation initiation > Pre-Initiation Complex (PIC) module > eIF3 mRNA-to-PIC binding complex

Genes assigned to this bin (1):
- Lj5g0010982
